Organism: Oropetium thomaeum
Source: PlantRegMap (part 2 of 5)
Method: promoter scan with the factor's binding motif, no further support

Genes with the motif in their promoter, continued:
Oropetium_20150105_06134, Oropetium_20150105_24388, Oropetium_20150105_01665, Oropetium_20150105_19158, Oropetium_20150105_12283, Oropetium_20150105_18444, Oropetium_20150105_13485, Oropetium_20150105_15102, Oropetium_20150105_23991, Oropetium_20150105_18520, Oropetium_20150105_14239, Oropetium_20150105_06123, Oropetium_20150105_18796, Oropetium_20150105_05857, Oropetium_20150105_10979, Oropetium_20150105_03391, Oropetium_20150105_06855, Oropetium_20150105_23135, Oropetium_20150105_13149, Oropetium_20150105_11699, Oropetium_20150105_06612, Oropetium_20150105_12111, Oropetium_20150105_10630, Oropetium_20150105_17450, Oropetium_20150105_24648,
Oropetium_20150105_08180, Oropetium_20150105_24406, Oropetium_20150105_16352, Oropetium_20150105_07234, Oropetium_20150105_02302, Oropetium_20150105_00627, Oropetium_20150105_02870, Oropetium_20150105_11668, Oropetium_20150105_09609, Oropetium_20150105_11511, Oropetium_20150105_22651, Oropetium_20150105_03291, Oropetium_20150105_00914, Oropetium_20150105_07813, Oropetium_20150105_03256, Oropetium_20150105_15598, Oropetium_20150105_12581, Oropetium_20150105_20639, Oropetium_20150105_12697, Oropetium_20150105_15063, Oropetium_20150105_01285, Oropetium_20150105_20063, Oropetium_20150105_20501, Oropetium_20150105_12782, Oropetium_20150105_05432,
Oropetium_20150105_09344, Oropetium_20150105_11552, Oropetium_20150105_22569, Oropetium_20150105_16497, Oropetium_20150105_12089, Oropetium_20150105_16241, Oropetium_20150105_10368, Oropetium_20150105_26406, Oropetium_20150105_07672, Oropetium_20150105_21867, Oropetium_20150105_14446, Oropetium_20150105_03246, Oropetium_20150105_16959, Oropetium_20150105_26177, Oropetium_20150105_16216, Oropetium_20150105_10732, Oropetium_20150105_19085, Oropetium_20150105_25642, Oropetium_20150105_12645, Oropetium_20150105_24897, Oropetium_20150105_05945, Oropetium_20150105_08313, Oropetium_20150105_08151, Oropetium_20150105_15305, Oropetium_20150105_25506,
Oropetium_20150105_03005, Oropetium_20150105_12599, Oropetium_20150105_13180, Oropetium_20150105_02934, Oropetium_20150105_19871, Oropetium_20150105_02843, Oropetium_20150105_05257, Oropetium_20150105_09379, Oropetium_20150105_06529, Oropetium_20150105_20218, Oropetium_20150105_07645, Oropetium_20150105_00354, Oropetium_20150105_27887, Oropetium_20150105_23290, Oropetium_20150105_04593, Oropetium_20150105_04216, Oropetium_20150105_25322, Oropetium_20150105_09068, Oropetium_20150105_13879, Oropetium_20150105_12397, Oropetium_20150105_10018, Oropetium_20150105_20753, Oropetium_20150105_09685, Oropetium_20150105_24760, Oropetium_20150105_12441,
Oropetium_20150105_05415, Oropetium_20150105_10667, Oropetium_20150105_07971, Oropetium_20150105_17227, Oropetium_20150105_18348, Oropetium_20150105_12923, Oropetium_20150105_14293, Oropetium_20150105_19372, Oropetium_20150105_15181, Oropetium_20150105_02179, Oropetium_20150105_25415, Oropetium_20150105_03549, Oropetium_20150105_15558, Oropetium_20150105_00280, Oropetium_20150105_05305, Oropetium_20150105_13109, Oropetium_20150105_23322, Oropetium_20150105_07348, Oropetium_20150105_26398, Oropetium_20150105_28013, Oropetium_20150105_22137, Oropetium_20150105_24495, Oropetium_20150105_27364, Oropetium_20150105_06747, Oropetium_20150105_18945,
Oropetium_20150105_12710, Oropetium_20150105_04921, Oropetium_20150105_01442, Oropetium_20150105_26329, Oropetium_20150105_12521, Oropetium_20150105_02263, Oropetium_20150105_07149, Oropetium_20150105_01194, Oropetium_20150105_00995, Oropetium_20150105_19142, Oropetium_20150105_27981, Oropetium_20150105_22309, Oropetium_20150105_17981, Oropetium_20150105_26933, Oropetium_20150105_22330, Oropetium_20150105_02208, Oropetium_20150105_20775, Oropetium_20150105_20140, Oropetium_20150105_07534, Oropetium_20150105_14469, Oropetium_20150105_00593, Oropetium_20150105_23967, Oropetium_20150105_00519, Oropetium_20150105_14850, Oropetium_20150105_05050,
Oropetium_20150105_26312, Oropetium_20150105_15643, Oropetium_20150105_08621, Oropetium_20150105_09819, Oropetium_20150105_04074, Oropetium_20150105_15600, Oropetium_20150105_17348, Oropetium_20150105_26947, Oropetium_20150105_10874, Oropetium_20150105_14306, Oropetium_20150105_18110, Oropetium_20150105_27222, Oropetium_20150105_18253, Oropetium_20150105_15479, Oropetium_20150105_09072, Oropetium_20150105_16019, Oropetium_20150105_00596, Oropetium_20150105_21416, Oropetium_20150105_09100, Oropetium_20150105_24920, Oropetium_20150105_06748, Oropetium_20150105_15958, Oropetium_20150105_05126, Oropetium_20150105_19918, Oropetium_20150105_12757,
Oropetium_20150105_11618, Oropetium_20150105_04551, Oropetium_20150105_27583, Oropetium_20150105_09165, Oropetium_20150105_08475, Oropetium_20150105_19280, Oropetium_20150105_18590, Oropetium_20150105_17005, Oropetium_20150105_07855, Oropetium_20150105_12937, Oropetium_20150105_01158, Oropetium_20150105_09304, Oropetium_20150105_06299, Oropetium_20150105_18634, Oropetium_20150105_05812, Oropetium_20150105_01784, Oropetium_20150105_01906, Oropetium_20150105_03009, Oropetium_20150105_03316, Oropetium_20150105_17204, Oropetium_20150105_09110, Oropetium_20150105_04912, Oropetium_20150105_09362, Oropetium_20150105_07721, Oropetium_20150105_09803,
Oropetium_20150105_06320, Oropetium_20150105_09613, Oropetium_20150105_01104, Oropetium_20150105_13861, Oropetium_20150105_02003, Oropetium_20150105_25475, Oropetium_20150105_14266, Oropetium_20150105_15152, Oropetium_20150105_09298, Oropetium_20150105_02662, Oropetium_20150105_09993, Oropetium_20150105_02986, Oropetium_20150105_07612, Oropetium_20150105_27837, Oropetium_20150105_26340, Oropetium_20150105_23166, Oropetium_20150105_22745, Oropetium_20150105_21592, Oropetium_20150105_18476, Oropetium_20150105_12822, Oropetium_20150105_20236, Oropetium_20150105_22225, Oropetium_20150105_06970, Oropetium_20150105_00538, Oropetium_20150105_16763,
Oropetium_20150105_19262, Oropetium_20150105_01834, Oropetium_20150105_04632, Oropetium_20150105_10235, Oropetium_20150105_21585, Oropetium_20150105_21385, Oropetium_20150105_01172, Oropetium_20150105_13705, Oropetium_20150105_00841, Oropetium_20150105_25254, Oropetium_20150105_03543, Oropetium_20150105_25293, Oropetium_20150105_11718, Oropetium_20150105_11089, Oropetium_20150105_15745, Oropetium_20150105_19776, Oropetium_20150105_08769, Oropetium_20150105_00385, Oropetium_20150105_02706, Oropetium_20150105_01445, Oropetium_20150105_16985, Oropetium_20150105_12477, Oropetium_20150105_15032, Oropetium_20150105_13048, Oropetium_20150105_19568,
Oropetium_20150105_17448, Oropetium_20150105_17822, Oropetium_20150105_22008, Oropetium_20150105_18030, Oropetium_20150105_10458, Oropetium_20150105_21775, Oropetium_20150105_02074, Oropetium_20150105_10147, Oropetium_20150105_02511, Oropetium_20150105_25486, Oropetium_20150105_06224, Oropetium_20150105_13632, Oropetium_20150105_24134, Oropetium_20150105_27978, Oropetium_20150105_13419, Oropetium_20150105_19844, Oropetium_20150105_18096, Oropetium_20150105_12883, Oropetium_20150105_01555, Oropetium_20150105_27092, Oropetium_20150105_22514, Oropetium_20150105_17721, Oropetium_20150105_21016, Oropetium_20150105_05346, Oropetium_20150105_05217,
Oropetium_20150105_21570, Oropetium_20150105_00507, Oropetium_20150105_06516, Oropetium_20150105_18268, Oropetium_20150105_18103, Oropetium_20150105_19849, Oropetium_20150105_15361, Oropetium_20150105_18819, Oropetium_20150105_15776, Oropetium_20150105_07247, Oropetium_20150105_07448, Oropetium_20150105_04077, Oropetium_20150105_12126, Oropetium_20150105_12712, Oropetium_20150105_17391, Oropetium_20150105_12413, Oropetium_20150105_13114, Oropetium_20150105_02777, Oropetium_20150105_21661, Oropetium_20150105_02489, Oropetium_20150105_00955, Oropetium_20150105_03456, Oropetium_20150105_21155, Oropetium_20150105_20138, Oropetium_20150105_03699,
Oropetium_20150105_26247, Oropetium_20150105_04532, Oropetium_20150105_19087, Oropetium_20150105_15018, Oropetium_20150105_23176, Oropetium_20150105_02665, Oropetium_20150105_13889, Oropetium_20150105_09817, Oropetium_20150105_19220, Oropetium_20150105_26058, Oropetium_20150105_00934, Oropetium_20150105_15003, Oropetium_20150105_27956, Oropetium_20150105_11741, Oropetium_20150105_21777, Oropetium_20150105_18398, Oropetium_20150105_16263, Oropetium_20150105_26024, Oropetium_20150105_07372, Oropetium_20150105_07799, Oropetium_20150105_21601, Oropetium_20150105_22597, Oropetium_20150105_01252, Oropetium_20150105_09758, Oropetium_20150105_20314,
Oropetium_20150105_22486, Oropetium_20150105_02477, Oropetium_20150105_18847, Oropetium_20150105_06192, Oropetium_20150105_10810, Oropetium_20150105_22807, Oropetium_20150105_22416, Oropetium_20150105_22097, Oropetium_20150105_13652, Oropetium_20150105_11179, Oropetium_20150105_08843, Oropetium_20150105_02859, Oropetium_20150105_08940, Oropetium_20150105_01036, Oropetium_20150105_06560, Oropetium_20150105_01342, Oropetium_20150105_05990, Oropetium_20150105_08893, Oropetium_20150105_00233, Oropetium_20150105_05774, Oropetium_20150105_12956, Oropetium_20150105_15806, Oropetium_20150105_24958, Oropetium_20150105_04748, Oropetium_20150105_02323,
Oropetium_20150105_09424, Oropetium_20150105_12466, Oropetium_20150105_03064, Oropetium_20150105_26580, Oropetium_20150105_16210, Oropetium_20150105_08181, Oropetium_20150105_26244, Oropetium_20150105_13956, Oropetium_20150105_16385, Oropetium_20150105_01619, Oropetium_20150105_09365, Oropetium_20150105_11383, Oropetium_20150105_21709, Oropetium_20150105_25572, Oropetium_20150105_20206, Oropetium_20150105_15277, Oropetium_20150105_17877, Oropetium_20150105_18668, Oropetium_20150105_11368, Oropetium_20150105_22889, Oropetium_20150105_05793, Oropetium_20150105_03356, Oropetium_20150105_15014, Oropetium_20150105_02882, Oropetium_20150105_04338,
Oropetium_20150105_20663, Oropetium_20150105_26693, Oropetium_20150105_19377, Oropetium_20150105_21226, Oropetium_20150105_06408, Oropetium_20150105_12711, Oropetium_20150105_18373, Oropetium_20150105_08190, Oropetium_20150105_21747, Oropetium_20150105_15751, Oropetium_20150105_18932, Oropetium_20150105_26031, Oropetium_20150105_26503, Oropetium_20150105_25824, Oropetium_20150105_08160, Oropetium_20150105_17703, Oropetium_20150105_16206, Oropetium_20150105_04058, Oropetium_20150105_10175, Oropetium_20150105_04716, Oropetium_20150105_16071, Oropetium_20150105_15243, Oropetium_20150105_26352, Oropetium_20150105_21331, Oropetium_20150105_01228,
Oropetium_20150105_10522, Oropetium_20150105_03917, Oropetium_20150105_10559, Oropetium_20150105_27700, Oropetium_20150105_05628, Oropetium_20150105_06267, Oropetium_20150105_08237, Oropetium_20150105_25292, Oropetium_20150105_16849, Oropetium_20150105_01725, Oropetium_20150105_21873, Oropetium_20150105_16208, Oropetium_20150105_09305, Oropetium_20150105_09228, Oropetium_20150105_15746, Oropetium_20150105_25810, Oropetium_20150105_25571, Oropetium_20150105_21185, Oropetium_20150105_22535, Oropetium_20150105_02376, Oropetium_20150105_03203, Oropetium_20150105_09479, Oropetium_20150105_02664, Oropetium_20150105_15306, Oropetium_20150105_16274,
Oropetium_20150105_02471, Oropetium_20150105_06824, Oropetium_20150105_00324, Oropetium_20150105_23205, Oropetium_20150105_16329, Oropetium_20150105_26440, Oropetium_20150105_22652, Oropetium_20150105_22189, Oropetium_20150105_21822, Oropetium_20150105_11094, Oropetium_20150105_10478, Oropetium_20150105_24426, Oropetium_20150105_02458, Oropetium_20150105_18797, Oropetium_20150105_23579, Oropetium_20150105_18990, Oropetium_20150105_28439, Oropetium_20150105_20822, Oropetium_20150105_24458, Oropetium_20150105_15072, Oropetium_20150105_15902, Oropetium_20150105_19783, Oropetium_20150105_21041, Oropetium_20150105_10021, Oropetium_20150105_08562,
Oropetium_20150105_20475, Oropetium_20150105_04665, Oropetium_20150105_08665, Oropetium_20150105_13232, Oropetium_20150105_04554, Oropetium_20150105_11787, Oropetium_20150105_25673, Oropetium_20150105_06514, Oropetium_20150105_13017, Oropetium_20150105_07090, Oropetium_20150105_20977, Oropetium_20150105_08881, Oropetium_20150105_27964, Oropetium_20150105_13236, Oropetium_20150105_12752, Oropetium_20150105_17541, Oropetium_20150105_07507, Oropetium_20150105_18051, Oropetium_20150105_05677, Oropetium_20150105_23595, Oropetium_20150105_22487, Oropetium_20150105_03284, Oropetium_20150105_17185, Oropetium_20150105_17744, Oropetium_20150105_17089,
Oropetium_20150105_24533, Oropetium_20150105_11161, Oropetium_20150105_17709, Oropetium_20150105_15009, Oropetium_20150105_16848, Oropetium_20150105_00190, Oropetium_20150105_07793, Oropetium_20150105_08977, Oropetium_20150105_09496, Oropetium_20150105_23087, Oropetium_20150105_22261, Oropetium_20150105_09857, Oropetium_20150105_24769, Oropetium_20150105_20330, Oropetium_20150105_11516, Oropetium_20150105_16522, Oropetium_20150105_26407, Oropetium_20150105_11318, Oropetium_20150105_23846, Oropetium_20150105_10403, Oropetium_20150105_07195, Oropetium_20150105_03634, Oropetium_20150105_24157, Oropetium_20150105_08856, Oropetium_20150105_00181,
Oropetium_20150105_07076, Oropetium_20150105_15042, Oropetium_20150105_10411, Oropetium_20150105_16401, Oropetium_20150105_06168, Oropetium_20150105_26895, Oropetium_20150105_14315, Oropetium_20150105_09624, Oropetium_20150105_12978, Oropetium_20150105_24931, Oropetium_20150105_24286, Oropetium_20150105_26967, Oropetium_20150105_22238, Oropetium_20150105_27349, Oropetium_20150105_06480, Oropetium_20150105_25401, Oropetium_20150105_01153, Oropetium_20150105_17812, Oropetium_20150105_02691, Oropetium_20150105_06196, Oropetium_20150105_27333, Oropetium_20150105_06052, Oropetium_20150105_14923, Oropetium_20150105_12040, Oropetium_20150105_24063,
Oropetium_20150105_16663, Oropetium_20150105_06810, Oropetium_20150105_23736, Oropetium_20150105_22897, Oropetium_20150105_27018, Oropetium_20150105_17476, Oropetium_20150105_06243, Oropetium_20150105_20239, Oropetium_20150105_08347, Oropetium_20150105_24218, Oropetium_20150105_03318, Oropetium_20150105_11483, Oropetium_20150105_18132, Oropetium_20150105_14161, Oropetium_20150105_05748, Oropetium_20150105_18144, Oropetium_20150105_17558, Oropetium_20150105_08234, Oropetium_20150105_03604, Oropetium_20150105_12814, Oropetium_20150105_16558, Oropetium_20150105_09554, Oropetium_20150105_06776, Oropetium_20150105_07905, Oropetium_20150105_10251,
Oropetium_20150105_12129, Oropetium_20150105_23423, Oropetium_20150105_10555, Oropetium_20150105_18438, Oropetium_20150105_01567, Oropetium_20150105_07983, Oropetium_20150105_09286, Oropetium_20150105_07976, Oropetium_20150105_25664, Oropetium_20150105_19095, Oropetium_20150105_03496, Oropetium_20150105_23754, Oropetium_20150105_07099, Oropetium_20150105_01274, Oropetium_20150105_17750, Oropetium_20150105_09699, Oropetium_20150105_16066, Oropetium_20150105_09547, Oropetium_20150105_17377, Oropetium_20150105_18213, Oropetium_20150105_11022, Oropetium_20150105_15209, Oropetium_20150105_17802, Oropetium_20150105_12325, Oropetium_20150105_10631,
Oropetium_20150105_14070, Oropetium_20150105_10981, Oropetium_20150105_02449, Oropetium_20150105_19576, Oropetium_20150105_09995, Oropetium_20150105_16480, Oropetium_20150105_07282, Oropetium_20150105_04578, Oropetium_20150105_21478, Oropetium_20150105_05395, Oropetium_20150105_04468, Oropetium_20150105_22076, Oropetium_20150105_27084, Oropetium_20150105_07563, Oropetium_20150105_08739, Oropetium_20150105_25635, Oropetium_20150105_23204, Oropetium_20150105_20192, Oropetium_20150105_20008, Oropetium_20150105_26395, Oropetium_20150105_24837, Oropetium_20150105_13595, Oropetium_20150105_26848, Oropetium_20150105_11031, Oropetium_20150105_23159,
Oropetium_20150105_13055, Oropetium_20150105_24090, Oropetium_20150105_21209, Oropetium_20150105_06956, Oropetium_20150105_26792, Oropetium_20150105_26643, Oropetium_20150105_14898, Oropetium_20150105_28061, Oropetium_20150105_10560, Oropetium_20150105_09292, Oropetium_20150105_14954, Oropetium_20150105_19243, Oropetium_20150105_25146, Oropetium_20150105_06873, Oropetium_20150105_07631, Oropetium_20150105_04690, Oropetium_20150105_01431, Oropetium_20150105_12716, Oropetium_20150105_07752, Oropetium_20150105_07675, Oropetium_20150105_24737, Oropetium_20150105_09010, Oropetium_20150105_25240, Oropetium_20150105_13987, Oropetium_20150105_19872,
Oropetium_20150105_11830, Oropetium_20150105_07744, Oropetium_20150105_15572, Oropetium_20150105_18579, Oropetium_20150105_05923, Oropetium_20150105_14294, Oropetium_20150105_16354, Oropetium_20150105_22447, Oropetium_20150105_09888, Oropetium_20150105_17301, Oropetium_20150105_01360, Oropetium_20150105_01982, Oropetium_20150105_22630, Oropetium_20150105_09433, Oropetium_20150105_27763, Oropetium_20150105_11952, Oropetium_20150105_18058, Oropetium_20150105_02189, Oropetium_20150105_02205, Oropetium_20150105_01043, Oropetium_20150105_25942, Oropetium_20150105_01410, Oropetium_20150105_12565, Oropetium_20150105_00084, Oropetium_20150105_11861,
Oropetium_20150105_17944, Oropetium_20150105_25037, Oropetium_20150105_05933, Oropetium_20150105_07873, Oropetium_20150105_15885, Oropetium_20150105_06534, Oropetium_20150105_27777, Oropetium_20150105_01779, Oropetium_20150105_02607, Oropetium_20150105_15842, Oropetium_20150105_08838, Oropetium_20150105_17325, Oropetium_20150105_02857, Oropetium_20150105_06145, Oropetium_20150105_08270, Oropetium_20150105_24856, Oropetium_20150105_08340, Oropetium_20150105_14604, Oropetium_20150105_11267, Oropetium_20150105_16193, Oropetium_20150105_07780, Oropetium_20150105_15274, Oropetium_20150105_20644, Oropetium_20150105_06437, Oropetium_20150105_23494,
Oropetium_20150105_17803, Oropetium_20150105_05242, Oropetium_20150105_10424, Oropetium_20150105_09636, Oropetium_20150105_19841, Oropetium_20150105_01661, Oropetium_20150105_24094, Oropetium_20150105_09327, Oropetium_20150105_07286, Oropetium_20150105_14460, Oropetium_20150105_00895, Oropetium_20150105_03490, Oropetium_20150105_06229, Oropetium_20150105_13311, Oropetium_20150105_06564, Oropetium_20150105_23283, Oropetium_20150105_08674, Oropetium_20150105_28337, Oropetium_20150105_01381, Oropetium_20150105_18062, Oropetium_20150105_18629, Oropetium_20150105_17497, Oropetium_20150105_17459, Oropetium_20150105_10753, Oropetium_20150105_01385,
Oropetium_20150105_27730, Oropetium_20150105_16690, Oropetium_20150105_14895, Oropetium_20150105_24169, Oropetium_20150105_17838, Oropetium_20150105_12213, Oropetium_20150105_14002, Oropetium_20150105_23378, Oropetium_20150105_16964, Oropetium_20150105_12086, Oropetium_20150105_04668, Oropetium_20150105_17237, Oropetium_20150105_00959, Oropetium_20150105_10030, Oropetium_20150105_13098, Oropetium_20150105_17176, Oropetium_20150105_11441, Oropetium_20150105_00868, Oropetium_20150105_03816, Oropetium_20150105_06340, Oropetium_20150105_04821, Oropetium_20150105_20740, Oropetium_20150105_24268, Oropetium_20150105_12762, Oropetium_20150105_07384,
Oropetium_20150105_11260, Oropetium_20150105_04684, Oropetium_20150105_15494, Oropetium_20150105_01728, Oropetium_20150105_13241, Oropetium_20150105_26707, Oropetium_20150105_18249, Oropetium_20150105_08411, Oropetium_20150105_14561, Oropetium_20150105_21110, Oropetium_20150105_06259, Oropetium_20150105_23819, Oropetium_20150105_27509, Oropetium_20150105_24794, Oropetium_20150105_04230, Oropetium_20150105_15914, Oropetium_20150105_25253, Oropetium_20150105_06313, Oropetium_20150105_24221, Oropetium_20150105_18365, Oropetium_20150105_16992, Oropetium_20150105_07915, Oropetium_20150105_17927, Oropetium_20150105_13381, Oropetium_20150105_01019,
Oropetium_20150105_13165, Oropetium_20150105_05832, Oropetium_20150105_18288, Oropetium_20150105_08319, Oropetium_20150105_06923, Oropetium_20150105_07152, Oropetium_20150105_24903, Oropetium_20150105_14444, Oropetium_20150105_01463, Oropetium_20150105_08696, Oropetium_20150105_03156, Oropetium_20150105_13839, Oropetium_20150105_11727, Oropetium_20150105_03467, Oropetium_20150105_01384, Oropetium_20150105_23465, Oropetium_20150105_13119, Oropetium_20150105_16829, Oropetium_20150105_13216, Oropetium_20150105_22032, Oropetium_20150105_20955, Oropetium_20150105_04558, Oropetium_20150105_00717, Oropetium_20150105_03186, Oropetium_20150105_11449,
Oropetium_20150105_08706, Oropetium_20150105_17603, Oropetium_20150105_04026, Oropetium_20150105_16166, Oropetium_20150105_06624, Oropetium_20150105_23241, Oropetium_20150105_14287, Oropetium_20150105_10659, Oropetium_20150105_13042, Oropetium_20150105_17997, Oropetium_20150105_27077, Oropetium_20150105_09151, Oropetium_20150105_25715, Oropetium_20150105_18480, Oropetium_20150105_16768, Oropetium_20150105_19919, Oropetium_20150105_13120, Oropetium_20150105_17951, Oropetium_20150105_18173, Oropetium_20150105_12750, Oropetium_20150105_26376, Oropetium_20150105_22873, Oropetium_20150105_07370, Oropetium_20150105_16975, Oropetium_20150105_10818,
Oropetium_20150105_09633, Oropetium_20150105_21107, Oropetium_20150105_25631, Oropetium_20150105_24407, Oropetium_20150105_07903, Oropetium_20150105_10807, Oropetium_20150105_18580, Oropetium_20150105_14652, Oropetium_20150105_26717, Oropetium_20150105_20798, Oropetium_20150105_10911, Oropetium_20150105_14105, Oropetium_20150105_11480, Oropetium_20150105_12141, Oropetium_20150105_15013, Oropetium_20150105_05827, Oropetium_20150105_07618, Oropetium_20150105_11301, Oropetium_20150105_06896, Oropetium_20150105_13695, Oropetium_20150105_22208, Oropetium_20150105_19647, Oropetium_20150105_05236, Oropetium_20150105_17652, Oropetium_20150105_22255,
Oropetium_20150105_02415, Oropetium_20150105_17681, Oropetium_20150105_26690, Oropetium_20150105_18180, Oropetium_20150105_02612, Oropetium_20150105_13524, Oropetium_20150105_22206, Oropetium_20150105_07586, Oropetium_20150105_27110, Oropetium_20150105_23811, Oropetium_20150105_10997, Oropetium_20150105_04884, Oropetium_20150105_01427, Oropetium_20150105_23453, Oropetium_20150105_22670, Oropetium_20150105_11127, Oropetium_20150105_07097, Oropetium_20150105_10328, Oropetium_20150105_13423, Oropetium_20150105_08055, Oropetium_20150105_02202, Oropetium_20150105_15723, Oropetium_20150105_28220, Oropetium_20150105_08836, Oropetium_20150105_17862,
Oropetium_20150105_17330, Oropetium_20150105_17732, Oropetium_20150105_02630, Oropetium_20150105_03990, Oropetium_20150105_12072, Oropetium_20150105_20788, Oropetium_20150105_16232, Oropetium_20150105_14752, Oropetium_20150105_06904, Oropetium_20150105_26896, Oropetium_20150105_05446, Oropetium_20150105_16989, Oropetium_20150105_15870, Oropetium_20150105_05618, Oropetium_20150105_01533, Oropetium_20150105_02620, Oropetium_20150105_27456, Oropetium_20150105_02493, Oropetium_20150105_00074, Oropetium_20150105_24577, Oropetium_20150105_12223, Oropetium_20150105_28151, Oropetium_20150105_13733, Oropetium_20150105_22675, Oropetium_20150105_08670,
Oropetium_20150105_28266, Oropetium_20150105_14229, Oropetium_20150105_14199, Oropetium_20150105_00695, Oropetium_20150105_16399, Oropetium_20150105_05982, Oropetium_20150105_01066, Oropetium_20150105_18600, Oropetium_20150105_17587, Oropetium_20150105_12936, Oropetium_20150105_15752, Oropetium_20150105_26843, Oropetium_20150105_03785, Oropetium_20150105_14843, Oropetium_20150105_24559, Oropetium_20150105_04932, Oropetium_20150105_09055, Oropetium_20150105_01444, Oropetium_20150105_12579, Oropetium_20150105_04672, Oropetium_20150105_25149, Oropetium_20150105_24022, Oropetium_20150105_05934, Oropetium_20150105_18612, Oropetium_20150105_13761,
Oropetium_20150105_07871, Oropetium_20150105_14395, Oropetium_20150105_27502, Oropetium_20150105_04136, Oropetium_20150105_02389, Oropetium_20150105_10188, Oropetium_20150105_24703, Oropetium_20150105_01051, Oropetium_20150105_08318, Oropetium_20150105_18025, Oropetium_20150105_26056, Oropetium_20150105_18031, Oropetium_20150105_20454, Oropetium_20150105_17422, Oropetium_20150105_24651, Oropetium_20150105_27426, Oropetium_20150105_16131, Oropetium_20150105_09847, Oropetium_20150105_26080, Oropetium_20150105_02090, Oropetium_20150105_11321, Oropetium_20150105_24156, Oropetium_20150105_17444, Oropetium_20150105_01202, Oropetium_20150105_08186,
Oropetium_20150105_22107, Oropetium_20150105_06487, Oropetium_20150105_14677, Oropetium_20150105_25238, Oropetium_20150105_09999, Oropetium_20150105_22222, Oropetium_20150105_12373, Oropetium_20150105_17963, Oropetium_20150105_21194, Oropetium_20150105_28052, Oropetium_20150105_00141, Oropetium_20150105_22762, Oropetium_20150105_02052, Oropetium_20150105_14420, Oropetium_20150105_07055, Oropetium_20150105_21438, Oropetium_20150105_21150, Oropetium_20150105_15670, Oropetium_20150105_08612, Oropetium_20150105_27375, Oropetium_20150105_20695, Oropetium_20150105_21126, Oropetium_20150105_16601, Oropetium_20150105_28185, Oropetium_20150105_10281,
Oropetium_20150105_01055, Oropetium_20150105_05879, Oropetium_20150105_13038, Oropetium_20150105_17753, Oropetium_20150105_08594, Oropetium_20150105_02745, Oropetium_20150105_06541, Oropetium_20150105_07927, Oropetium_20150105_10152, Oropetium_20150105_23716, Oropetium_20150105_16024, Oropetium_20150105_25053, Oropetium_20150105_10790, Oropetium_20150105_00965, Oropetium_20150105_21762, Oropetium_20150105_22390, Oropetium_20150105_04200, Oropetium_20150105_11663, Oropetium_20150105_06795, Oropetium_20150105_03018, Oropetium_20150105_16976, Oropetium_20150105_27885, Oropetium_20150105_01765, Oropetium_20150105_22658, Oropetium_20150105_19160,
Oropetium_20150105_18441, Oropetium_20150105_22230, Oropetium_20150105_07883, Oropetium_20150105_19416, Oropetium_20150105_16543, Oropetium_20150105_27056, Oropetium_20150105_19892, Oropetium_20150105_02022, Oropetium_20150105_26777, Oropetium_20150105_19264, Oropetium_20150105_27754, Oropetium_20150105_07230, Oropetium_20150105_13918, Oropetium_20150105_14791, Oropetium_20150105_18866, Oropetium_20150105_08509, Oropetium_20150105_27701, Oropetium_20150105_17768, Oropetium_20150105_13126, Oropetium_20150105_28276, Oropetium_20150105_02211, Oropetium_20150105_05900, Oropetium_20150105_21542, Oropetium_20150105_18844, Oropetium_20150105_27759,
Oropetium_20150105_02670, Oropetium_20150105_12680, Oropetium_20150105_24033, Oropetium_20150105_18216, Oropetium_20150105_27058, Oropetium_20150105_12573, Oropetium_20150105_03518, Oropetium_20150105_03241, Oropetium_20150105_16161, Oropetium_20150105_05672, Oropetium_20150105_10016, Oropetium_20150105_19864, Oropetium_20150105_05895, Oropetium_20150105_06733, Oropetium_20150105_17871, Oropetium_20150105_22237, Oropetium_20150105_24266, Oropetium_20150105_06266, Oropetium_20150105_00933, Oropetium_20150105_21635, Oropetium_20150105_02501, Oropetium_20150105_16162, Oropetium_20150105_24081, Oropetium_20150105_26477, Oropetium_20150105_24723,
Oropetium_20150105_22354, Oropetium_20150105_24734, Oropetium_20150105_07506, Oropetium_20150105_20899, Oropetium_20150105_08001, Oropetium_20150105_04977, Oropetium_20150105_21496, Oropetium_20150105_16982, Oropetium_20150105_10739, Oropetium_20150105_04815, Oropetium_20150105_14189, Oropetium_20150105_14718, Oropetium_20150105_00673, Oropetium_20150105_07730, Oropetium_20150105_06018, Oropetium_20150105_09078, Oropetium_20150105_16670, Oropetium_20150105_14481, Oropetium_20150105_02128, Oropetium_20150105_22772, Oropetium_20150105_17088, Oropetium_20150105_15340, Oropetium_20150105_18122, Oropetium_20150105_04345, Oropetium_20150105_11054,
Oropetium_20150105_03667, Oropetium_20150105_20508, Oropetium_20150105_14501, Oropetium_20150105_06409, Oropetium_20150105_18080, Oropetium_20150105_11843, Oropetium_20150105_00041, Oropetium_20150105_19773, Oropetium_20150105_27001, Oropetium_20150105_09345, Oropetium_20150105_18601, Oropetium_20150105_16386, Oropetium_20150105_00938, Oropetium_20150105_20427, Oropetium_20150105_26065, Oropetium_20150105_11899, Oropetium_20150105_00278, Oropetium_20150105_08791, Oropetium_20150105_19520, Oropetium_20150105_28062, Oropetium_20150105_07938, Oropetium_20150105_09256, Oropetium_20150105_02547, Oropetium_20150105_22065, Oropetium_20150105_11785

Regulon: Oropetium_20150105_07424 targets
